Organism: Paralcaligenes KSB-10, genome GCF_021266465.1 (Betaproteobacteria); 7 of 7 orthologous groups of one pathway present.

- SsuD, Pyrimidine monooxygenase RutA (COG2141; EC 1.14.99.46): LSG25_RS06885 (WP_232743943.1, 329 aa)
- PncA, Ureidoacrylate amidohydrolase (COG1335; EC 3.5.1.110): LSG25_RS07155 (WP_232743992.1, 195 aa), LSG25_RS10490 (WP_232740891.1, 189 aa), LSG25_RS13640 (WP_232741468.1, 194 aa), LSG25_RS16935 (WP_232742058.1, 239 aa)
- RidA, Enamine deaminase RidA (COG0251; EC 3.5.99.10): LSG25_RS00270 (WP_232742741.1, 140 aa), LSG25_RS01955 (WP_232743046.1, 134 aa), LSG25_RS02135 (WP_232743078.1, 128 aa), LSG25_RS03540 (WP_232743337.1, 130 aa), LSG25_RS04105 (WP_232743443.1, 126 aa), LSG25_RS06610 (WP_232743897.1, 116 aa), LSG25_RS12020 (WP_232741170.1, 136 aa), LSG25_RS13040 (WP_232741357.1, 128 aa), LSG25_RS13930 (WP_232741516.1, 137 aa), LSG25_RS19440 (WP_232742508.1, 140 aa)
- NfnB, Malonic semialdehyde reductase (COG0778; EC 1.1.1.298): LSG25_RS00240 (WP_232742736.1, 211 aa), LSG25_RS03130 (WP_232743264.1, 191 aa), LSG25_RS10995 (WP_232740978.1, 225 aa)
- YdfG, 3-hydroxy acid dehydrogenase (COG4221; 1.1.1.298;EC 1.1.1.381): LSG25_RS02540 (WP_232743154.1, 254 aa), LSG25_RS11395 (WP_232741050.1, 270 aa), LSG25_RS16000 (WP_232741892.1, 252 aa)
- RutF, NADH-flavin reductase (COG1853; EC 1.5.1.42): LSG25_RS04115 (WP_232743445.1, 212 aa), LSG25_RS10540 (WP_232740900.1, 174 aa)
- UraA, Xanthine/uracil permease (COG2233): LSG25_RS07530 (WP_232744064.1, 443 aa)

Pathway or system: Pyrimidine degradation.
